Organism: Homo sapiens
Evidence: text mining, prediction, high-throughput screens or automatic expansion of pathway diagrams; not curated as such by hand

Text-mined or predicted regulation:
- Transcription factors without a cited paper, each regulates transcription of [this gene product]: CTCF, SOX2 [PAZAR, DoRothEA confidence D]

Target: CRYBB3
Identifier: P26998
Protein name: Beta-crystallin B3